# Other glycan degradation - Ahrensia marina
KEGG pathway amax00511
Organism: Ahrensia marina (Prokaryotes > Bacteria > Alphaproteobacteria > Ahrensia)
Derived from the reference map by orthology, which does not show that the pathway is active here.
Class: Metabolism > Glycan biosynthesis and metabolism

Genes:
- ABWH92_04335: glycoside hydrolase family 2 TIM barrel-domain containing protein [K01190; EC 3.2.1.23]
- ABWH92_06570: beta-galactosidase [K01190; EC 3.2.1.23]
- ABWH92_09570: glycoside hydrolase family 38 C-terminal domain-containing protein [K01191; EC 3.2.1.24]
